Isomerases: racemases and epimerases (EC 5.1) in the metabolic network rhea_STAA8 of Staphylococcus aureus (strain NCTC 8325 / PS 47)

- glutamate racemase: D-glutamate <=> L-glutamate [generic compartment 1]. Genes: SAOUHSC_01106. EC 5.1.1.3
- N-acylglucosamine-6-phosphate 2-epimerase: an N-acyl-D-mannosamine 6-phosphate <=> an N-acyl-D-glucosamine 6-phosphate [generic compartment 1]. Genes: SAOUHSC_00298. EC 5.1.3.9
- alanine racemase: D-alanine <=> L-alanine [generic compartment 1]. Genes: SAOUHSC_02305 or SAOUHSC_01400. EC 5.1.1.1
